# Aminoacyl-tRNA biosynthesis - Vespula pensylvanica (western yellowjacket)
KEGG pathway vps00970
Organism: Vespula pensylvanica (western yellowjacket) (Eukaryotes > Animals > Insects > Hymenoptera)
Genes are placed on KEGG's reference pathway by orthology. The organism may not use every step.
Class: Genetic Information Processing > Translation

## Reactions
- L-Tyrosine => L-Tyrosyl-tRNA(Tyr). ATP + L-Tyrosine + tRNA(Tyr) <=> AMP + Diphosphate + L-Tyrosyl-tRNA(Tyr) (R02918, EC 6.1.1.1). Catalysed by tyrosyl-tRNA synthetase: TyrRS-m (122629126), TyrRS (122637476).
- L-Alanine => L-Alanyl-tRNA. ATP + L-Alanine + tRNA(Ala) <=> AMP + Diphosphate + L-Alanyl-tRNA (R03038, EC 6.1.1.7). Catalysed by alanyl-tRNA synthetase: AlaRS-m (122628703), AlaRS (122628725).
- L-Arginine => L-Arginyl-tRNA(Arg). ATP + L-Arginine + tRNA(Arg) <=> AMP + Diphosphate + L-Arginyl-tRNA(Arg) (R03646, EC 6.1.1.19). Catalysed by arginyl-tRNA synthetase: ArgRS (122627725), ArgRS-m (122632187).
- L-Asparagine => L-Asparaginyl-tRNA(Asn). ATP + L-Asparagine + tRNA(Asn) <=> AMP + Diphosphate + L-Asparaginyl-tRNA(Asn) (R03648, EC 6.1.1.22). Catalysed by asparaginyl-tRNA synthetase: AsnRS-m (122629313), AsnRS (122637562).
- L-Asparaginyl-tRNA(Asn) => L-Aspartyl-tRNA(Asn). L-Asparaginyl-tRNA(Asn) + L-Glutamate + Orthophosphate + ADP <=> L-Aspartyl-tRNA(Asn) + L-Glutamine + ATP + H2O (R04212, EC 6.3.5.6). Catalysed by aspartyl-tRNA(Asn)/glutamyl-tRNA(Gln) amidotransferase subunit A: GatA (122633252); aspartyl-tRNA(Asn)/glutamyl-tRNA(Gln) amidotransferase subunit B: GatB (122634015).
- L-Cysteine => L-Cysteinyl-tRNA(Cys). ATP + L-Cysteine + tRNA(Cys) <=> AMP + Diphosphate + L-Cysteinyl-tRNA(Cys) (R03650, EC 6.1.1.16). Catalysed by cysteinyl-tRNA synthetase: CysRS (122627154), CysRS-m (122627384).
- L-Glutamine => Glutaminyl-tRNA. ATP + L-Glutamine + tRNA(Gln) <=> AMP + Diphosphate + Glutaminyl-tRNA (R03652, EC 6.1.1.18). Catalysed by glutaminyl-tRNA synthetase: GlnRS (122633186).
- Glutaminyl-tRNA => L-Glutamyl-tRNA(Gln). Glutaminyl-tRNA + L-Glutamate + Orthophosphate + ADP <=> L-Glutamyl-tRNA(Gln) + L-Glutamine + ATP + H2O (R03905, EC 6.3.5.7). Catalysed by aspartyl-tRNA(Asn)/glutamyl-tRNA(Gln) amidotransferase subunit A: GatA; aspartyl-tRNA(Asn)/glutamyl-tRNA(Gln) amidotransferase subunit B: GatB.
- Glycine => Glycyl-tRNA(Gly). ATP + Glycine + tRNA(Gly) <=> AMP + Diphosphate + Glycyl-tRNA(Gly) (R03654, EC 6.1.1.14). Catalysed by glycyl-tRNA synthetase: GlyRS (122634585).
- L-Histidine => L-Histidyl-tRNA(His). ATP + L-Histidine + tRNA(His) <=> AMP + Diphosphate + L-Histidyl-tRNA(His) (R03655, EC 6.1.1.21). Catalysed by histidyl-tRNA synthetase: HisRS (122628665).
- L-Isoleucine => L-Isoleucyl-tRNA(Ile). ATP + L-Isoleucine + tRNA(Ile) <=> AMP + Diphosphate + L-Isoleucyl-tRNA(Ile) (R03656, EC 6.1.1.5). Catalysed by isoleucyl-tRNA synthetase: IleRS-m (122634222), IleRS (122636683).
- L-Leucine => L-Leucyl-tRNA. ATP + L-Leucine + tRNA(Leu) <=> AMP + Diphosphate + L-Leucyl-tRNA (R03657, EC 6.1.1.4). Catalysed by leucyl-tRNA synthetase: LeuRS-m (122627137), LeuRS (122627724).
- L-Lysine => L-Lysyl-tRNA. ATP + L-Lysine + tRNA(Lys) <=> AMP + Diphosphate + L-Lysyl-tRNA (R03658, EC 6.1.1.6). Catalysed by lysyl-tRNA synthetase, class II: LysRS (122637808).
- L-Methionine => L-Methionyl-tRNA. ATP + L-Methionine + tRNA(Met) <=> AMP + Diphosphate + L-Methionyl-tRNA (R03659, EC 6.1.1.10). Catalysed by methionyl-tRNA synthetase: MetRS-m (122630710), MetRS (122631961).
- L-Methionyl-tRNA + 10-Formyltetrahydrofolate <=> Tetrahydrofolate + N-Formylmethionyl-tRNA (R03940, EC 2.1.2.9). Catalysed by methionyl-tRNA formyltransferase: 122628328.
- L-Phenylalanine => L-Phenylalanyl-tRNA(Phe). ATP + L-Phenylalanine + tRNA(Phe) <=> AMP + Diphosphate + L-Phenylalanyl-tRNA(Phe) (R03660, EC 6.1.1.20). Catalysed by phenylalanyl-tRNA synthetase alpha chain: PheRS-m (122628483), alpha-PheRS (122634011); phenylalanyl-tRNA synthetase beta chain: beta-PheRS (122637972).
- L-Proline => L-Prolyl-tRNA(Pro). ATP + L-Proline + tRNA(Pro) <=> AMP + Diphosphate + L-Prolyl-tRNA(Pro) (R03661, EC 6.1.1.15). Catalysed by prolyl-tRNA synthetase: ProRS-m (122627676); bifunctional glutamyl/prolyl-tRNA synthetase: GluProRS (122630893).
- L-Serine => L-Seryl-tRNA(Ser). ATP + L-Serine + tRNA(Ser) <=> AMP + Diphosphate + L-Seryl-tRNA(Ser) (R03662, EC 6.1.1.11). Catalysed by seryl-tRNA synthetase: Slimp (122628084), SerRS (122629943), SerRS-m (122637748).
- L-Threonine => L-Threonyl-tRNA(Thr). ATP + L-Threonine + tRNA(Thr) <=> AMP + Diphosphate + L-Threonyl-tRNA(Thr) (R03663, EC 6.1.1.3). Catalysed by threonyl-tRNA synthetase: ThrRS (122638037).
- L-Tryptophan => L-Tryptophanyl-tRNA(Trp). ATP + L-Tryptophan + tRNA(Trp) <=> AMP + Diphosphate + L-Tryptophanyl-tRNA(Trp) (R03664, EC 6.1.1.2). Catalysed by tryptophanyl-tRNA synthetase: TrpRS (122628793), TrpRS-m (122634808).
- L-Valine => L-Valyl-tRNA(Val). ATP + L-Valine + tRNA(Val) <=> AMP + Diphosphate + L-Valyl-tRNA(Val) (R03665, EC 6.1.1.9). Catalysed by valyl-tRNA synthetase: ValRS (122631358), ValRS-m (122632764).
- L-Aspartate => L-Aspartyl-tRNA(Asp). tRNA(Asp) + L-Aspartate + ATP <=> L-Aspartyl-tRNA(Asp) + Diphosphate + AMP (R05577, EC 6.1.1.12). Catalysed by aspartyl-tRNA synthetase: AspRS-m (122628956); aspartyl-tRNA synthetase: AspRS (122636900).
- L-Glutamate => L-Glutamyl-tRNA(Glu). tRNA(Glu) + L-Glutamate + ATP <=> L-Glutamyl-tRNA(Glu) + Diphosphate + AMP (R05578, EC 6.1.1.17). Catalysed by glutamyl-tRNA synthetase: GluRS-m (122634142); bifunctional glutamyl/prolyl-tRNA synthetase: GluProRS.
- L-Serine => L-Seryl-tRNA(Sec). ATP + L-Serine + tRNA(Sec) <=> AMP + Diphosphate + L-Seryl-tRNA(Sec) (R08218, EC 6.1.1.11). Catalysed by seryl-tRNA synthetase: Slimp, SerRS, SerRS-m.
- O-Phosphoseryl-tRNA(Sec) => L-Selenocysteinyl-tRNA(Sec). O-Phosphoseryl-tRNA(Sec) + Selenophosphoric acid + H2O <=> L-Selenocysteinyl-tRNA(Sec) + 2 Orthophosphate (R08224, EC 2.9.1.2). Catalysed by O-phospho-L-seryl-tRNASec:L-selenocysteinyl-tRNA synthase: SecS (122627979).
